Tetrahydrobiopterin biosynthesis in Apophysomyces ossiformis

Class: Cofactor biosynthesis. Proteins placed by automatic annotation (unreviewed entries).

Other members. Genes: EC973_008817 (A0A8H7BYZ2)
